Divinyl ether biosynthesis II (13-LOX)

Organism: Triticum turgidum
Source: Plant Reactome R-TTU-1119566; GO: ether biosynthetic process (GO:1901503)

Inferred computationally, by protein orthology, from the curated rice pathway; names of forms and residue numbers follow that pathway's proteins.

Part of: Secondary metabolism

Steps:

Reaction 1: Lipoxygenase
Inputs: LINA + O2
Outputs: 13-HPOD
Location: cytosol
Where:
  LINA = linoleic acid
  13-HPOD = 13(S)-HPODE